A KEGG organism pathway
Organism: Mahella australiensis (Prokaryotes > Bacteria > Clostridia > Mahella)
Derived from the reference map by orthology, which does not show that the pathway is active here.

[Reactions]
- L-Tyrosine => L-Tyrosyl-tRNA(Tyr). ATP + L-Tyrosine + tRNA(Tyr) <=> AMP + Diphosphate + L-Tyrosyl-tRNA(Tyr) (R02918, EC 6.1.1.1). Catalysed by tyrosyl-tRNA synthetase: Mahau_1166.
- L-Alanine => L-Alanyl-tRNA. ATP + L-Alanine + tRNA(Ala) <=> AMP + Diphosphate + L-Alanyl-tRNA (R03038, EC 6.1.1.7). Catalysed by alanyl-tRNA synthetase: Mahau_1349.
- L-Arginine => L-Arginyl-tRNA(Arg). ATP + L-Arginine + tRNA(Arg) <=> AMP + Diphosphate + L-Arginyl-tRNA(Arg) (R03646, EC 6.1.1.19). Catalysed by arginyl-tRNA synthetase: Mahau_0607, Mahau_1556.
- L-Asparaginyl-tRNA(Asn) => L-Aspartyl-tRNA(Asn). L-Asparaginyl-tRNA(Asn) + L-Glutamate + Orthophosphate + ADP <=> L-Aspartyl-tRNA(Asn) + L-Glutamine + ATP + H2O (R04212, EC 6.3.5.6). Catalysed by aspartyl-tRNA(Asn)/glutamyl-tRNA(Gln) amidotransferase subunit A: Mahau_0910; aspartyl-tRNA(Asn)/glutamyl-tRNA(Gln) amidotransferase subunit B: Mahau_0911; aspartyl-tRNA(Asn)/glutamyl-tRNA(Gln) amidotransferase subunit C: Mahau_0909.
- L-Cysteine => L-Cysteinyl-tRNA(Cys). ATP + L-Cysteine + tRNA(Cys) <=> AMP + Diphosphate + L-Cysteinyl-tRNA(Cys) (R03650, EC 6.1.1.16). Catalysed by cysteinyl-tRNA synthetase: Mahau_1472.
- L-Glutamate => L-Glutamyl-tRNA(Gln). ATP + L-Glutamate + tRNA(Gln) <=> AMP + Diphosphate + L-Glutamyl-tRNA(Gln) (R03651, EC 6.1.1.24). Catalysed by nondiscriminating glutamyl-tRNA synthetase: glutamyl-tRNA synthetase (Mahau_1256), Mahau_0695.
- Glutaminyl-tRNA => L-Glutamyl-tRNA(Gln). Glutaminyl-tRNA + L-Glutamate + Orthophosphate + ADP <=> L-Glutamyl-tRNA(Gln) + L-Glutamine + ATP + H2O (R03905, EC 6.3.5.7). Catalysed by aspartyl-tRNA(Asn)/glutamyl-tRNA(Gln) amidotransferase subunit A: Mahau_0910; aspartyl-tRNA(Asn)/glutamyl-tRNA(Gln) amidotransferase subunit B: Mahau_0911; aspartyl-tRNA(Asn)/glutamyl-tRNA(Gln) amidotransferase subunit C: Mahau_0909.
- Glycine => Glycyl-tRNA(Gly). ATP + Glycine + tRNA(Gly) <=> AMP + Diphosphate + Glycyl-tRNA(Gly) (R03654, EC 6.1.1.14). Catalysed by glycyl-tRNA synthetase alpha chain: Mahau_0281; glycyl-tRNA synthetase beta chain: Mahau_0282.
- L-Histidine => L-Histidyl-tRNA(His). ATP + L-Histidine + tRNA(His) <=> AMP + Diphosphate + L-Histidyl-tRNA(His) (R03655, EC 6.1.1.21). Catalysed by histidyl-tRNA synthetase: Mahau_0933.
- L-Isoleucine => L-Isoleucyl-tRNA(Ile). ATP + L-Isoleucine + tRNA(Ile) <=> AMP + Diphosphate + L-Isoleucyl-tRNA(Ile) (R03656, EC 6.1.1.5). Catalysed by isoleucyl-tRNA synthetase: Mahau_1347.
- L-Leucine => L-Leucyl-tRNA. ATP + L-Leucine + tRNA(Leu) <=> AMP + Diphosphate + L-Leucyl-tRNA (R03657, EC 6.1.1.4). Catalysed by leucyl-tRNA synthetase: Mahau_1713.
- L-Lysine => L-Lysyl-tRNA. ATP + L-Lysine + tRNA(Lys) <=> AMP + Diphosphate + L-Lysyl-tRNA (R03658, EC 6.1.1.6). Catalysed by lysyl-tRNA synthetase, class II: Mahau_1655.
- L-Methionine => L-Methionyl-tRNA. ATP + L-Methionine + tRNA(Met) <=> AMP + Diphosphate + L-Methionyl-tRNA (R03659, EC 6.1.1.10). Catalysed by methionyl-tRNA synthetase: Mahau_0523.
- L-Methionyl-tRNA + 10-Formyltetrahydrofolate <=> Tetrahydrofolate + N-Formylmethionyl-tRNA (R03940, EC 2.1.2.9). Catalysed by methionyl-tRNA formyltransferase: Mahau_0984.
- L-Phenylalanine => L-Phenylalanyl-tRNA(Phe). ATP + L-Phenylalanine + tRNA(Phe) <=> AMP + Diphosphate + L-Phenylalanyl-tRNA(Phe) (R03660, EC 6.1.1.20). Catalysed by phenylalanyl-tRNA synthetase alpha chain: Mahau_1729; phenylalanyl-tRNA synthetase beta chain: Mahau_1728.
- L-Proline => L-Prolyl-tRNA(Pro). ATP + L-Proline + tRNA(Pro) <=> AMP + Diphosphate + L-Prolyl-tRNA(Pro) (R03661, EC 6.1.1.15). Catalysed by prolyl-tRNA synthetase: Mahau_2726.
- L-Serine => L-Seryl-tRNA(Ser). ATP + L-Serine + tRNA(Ser) <=> AMP + Diphosphate + L-Seryl-tRNA(Ser) (R03662, EC 6.1.1.11). Catalysed by seryl-tRNA synthetase: Mahau_0225.
- L-Threonine => L-Threonyl-tRNA(Thr). ATP + L-Threonine + tRNA(Thr) <=> AMP + Diphosphate + L-Threonyl-tRNA(Thr) (R03663, EC 6.1.1.3). Catalysed by threonyl-tRNA synthetase: Ser-tRNA(Thr) hydrolase (Mahau_0609).
- L-Tryptophan => L-Tryptophanyl-tRNA(Trp). ATP + L-Tryptophan + tRNA(Trp) <=> AMP + Diphosphate + L-Tryptophanyl-tRNA(Trp) (R03664, EC 6.1.1.2). Catalysed by tryptophanyl-tRNA synthetase: Mahau_1447.
- L-Valine => L-Valyl-tRNA(Val). ATP + L-Valine + tRNA(Val) <=> AMP + Diphosphate + L-Valyl-tRNA(Val) (R03665, EC 6.1.1.9). Catalysed by valyl-tRNA synthetase: Mahau_1690.
- L-Aspartate => L-Aspartyl-tRNA(Asp). tRNA(Asp) + L-Aspartate + ATP <=> L-Aspartyl-tRNA(Asp) + Diphosphate + AMP (R05577, EC 6.1.1.12). Catalysed by aspartyl-tRNA synthetase: Mahau_0934.
- L-Glutamate => L-Glutamyl-tRNA(Glu). tRNA(Glu) + L-Glutamate + ATP <=> L-Glutamyl-tRNA(Glu) + Diphosphate + AMP (R05578, EC 6.1.1.24). Catalysed by nondiscriminating glutamyl-tRNA synthetase: glutamyl-tRNA synthetase, Mahau_0695.
- L-Serine => L-Seryl-tRNA(Sec). ATP + L-Serine + tRNA(Sec) <=> AMP + Diphosphate + L-Seryl-tRNA(Sec) (R08218, EC 6.1.1.11). Catalysed by seryl-tRNA synthetase: Mahau_0225.

[Other genes on the map]
- Mahau_R0042: tRNA-Ala [K14218]
- Mahau_R0044: tRNA-Ala [K14218]
- Mahau_R0001: tRNA-Ala [K14218]
- Mahau_R0002: tRNA-Arg [K14219]
- Mahau_R0026: tRNA-Arg [K14219]
- Mahau_R0060: tRNA-Arg [K14219]
- Mahau_R0024: tRNA-Arg [K14219]
- Mahau_R0003: tRNA-Asn [K14220]
- Mahau_R0010: tRNA-Asp [K14221]
- Mahau_R0013: tRNA-Cys [K14222]
- Mahau_R0021: tRNA-Gln [K14223]
- Mahau_R0029: tRNA-Gln [K14223]
- Mahau_R0019: tRNA-Glu [K14224]
- Mahau_R0022: tRNA-Glu [K14224]
- Mahau_R0052: tRNA-Gly [K14225]
- Mahau_R0025: tRNA-Gly [K14225]
- Mahau_R0012: tRNA-Gly [K14225]
- Mahau_R0032: tRNA-Gly [K14225]
- Mahau_R0027: tRNA-His [K14226]
- Mahau_R0041: tRNA-Ile [K14227]
- Mahau_R0047: tRNA-Leu [K14228]
- Mahau_R0031: tRNA-Leu [K14228]
- Mahau_R0036: tRNA-Leu [K14228]
- Mahau_R0035: tRNA-Leu [K14228]
- Mahau_R0038: tRNA-Leu [K14228]
- Mahau_R0028: tRNA-Lys [K14229]
- Mahau_R0030: tRNA-Lys [K14229]
- Mahau_R0033: tRNA-Lys [K14229]
- Mahau_R0045: tRNA-Met [K14230]
- Mahau_R0046: tRNA-Met [K14230]
- Mahau_R0004: tRNA-Met [K14230]
- Mahau_R0011: tRNA-Phe [K14231]
- Mahau_R0023: tRNA-Pro [K14232]
- Mahau_R0058: tRNA-Pro [K14232]
- Mahau_R0014: tRNA-Pro [K14232]
- Mahau_R0055: tRNA-Ser [K14233]
- Mahau_R0057: tRNA-Ser [K14233]
- Mahau_R0054: tRNA-Ser [K14233]
- Mahau_R0056: tRNA-Ser [K14233]
- Mahau_R0059: tRNA-Thr [K14234]
- Mahau_R0015: tRNA-Thr [K14234]
- Mahau_R0051: tRNA-Thr [K14234]
- Mahau_R0037: tRNA-Trp [K14235]
- Mahau_R0049: tRNA-Tyr [K14236]
- Mahau_R0009: tRNA-Val [K14237]
- Mahau_R0050: tRNA-Val [K14237]
- Mahau_R0020: tRNA-Val [K14237]

This pathway is Aminoacyl-tRNA biosynthesis - Mahella australiensis.
KEGG pathway mas00970
Class: Genetic Information Processing > Translation
